A KEGG organism pathway
Organism: Aurantimicrobium sp. MWH-Uga1 (Prokaryotes > Bacteria > Actinomycetota > Aurantimicrobium)
The steps and any description are KEGG's general ones. This genome's genes are matched to them by orthology.

[Reactions]
* L-Selenocysteine => L-Selenocystathionine. O-Phosphorylhomoserine + L-Selenocysteine <=> L-Selenocystathionine + Orthophosphate (R04944, EC 2.5.1.48). Catalysed by cystathionine gamma-synthase: metB (AURUGA1_00971).
* L-Selenocystathionine => Selenohomocysteine. L-Selenocystathionine + H2O <=> Selenohomocysteine + Ammonia + Pyruvate (R04941, EC 4.4.1.13). Catalysed by cysteine-S-conjugate beta-lyase: patB (AURUGA1_00324).
* Selenohomocysteine => L-Selenomethionine. Selenohomocysteine + 5-Methyltetrahydropteroyltri-L-glutamate <=> L-Selenomethionine + Tetrahydropteroyltri-L-glutamate (R09365, EC 2.1.1.13). Catalysed by 5-methyltetrahydrofolate--homocysteine methyltransferase: metH (AURUGA1_00093).
* L-Selenomethionine => Selenomethionyl-tRNA(Met). ATP + L-Selenomethionine + tRNA(Met) <=> AMP + Diphosphate + Selenomethionyl-tRNA(Met) (R04773, EC 6.1.1.10). Catalysed by methionyl-tRNA synthetase: metG (AURUGA1_00338).
* L-Selenocysteine => L-Selenocystathionine. O-Succinyl-L-homoserine + L-Selenocysteine <=> L-Selenocystathionine + Succinate (R04946, EC 2.5.1.48). Catalysed by cystathionine gamma-synthase: metB.
* Selenite => Hydrogen selenide. Hydrogen selenide + 3 NADP+ + 3 H2O <=> Selenite + 3 NADPH + 5 H+ (R03596, EC 1.8.1.9). Catalysed by thioredoxin reductase (NADPH): trxB (AURUGA1_01606).
* Methylselenic acid => Methaneselenol. 2 NADPH + 2 H+ + Methylselenic acid <=> 2 NADP+ + 2 H2O + Methaneselenol (R09372, EC 1.8.1.9). Catalysed by thioredoxin reductase (NADPH): trxB.

Name of this pathway: Selenocompound metabolism - Aurantimicrobium sp. MWH-Uga1
KEGG pathway auw00450
Class: Metabolism > Metabolism of other amino acids
